A KEGG organism pathway
Organism: Stenotrophomonas pavanii (Prokaryotes > Bacteria > other Gammaproteobacteria > Stenotrophomonas)
Genes are placed on KEGG's reference pathway by orthology. The organism may not use every step.
Only part of this genome's gene assignments is listed here.

## Reaction sequence 1
1. 2-Oxoglutarate + Enzyme N6-(lipoyl)lysine => [Dihydrolipoyllysine-residue succinyltransferase] S-succinyldihydrolipoyllysine. 2-Oxoglutarate + Thiamin diphosphate <=> 3-Carboxy-1-hydroxypropyl-ThPP + CO2 (R00621, EC 1.2.4.2). Catalysed by 2-oxoglutarate dehydrogenase E1 component: STNY_R28190. Then: 3-Carboxy-1-hydroxypropyl-ThPP + Enzyme N6-(lipoyl)lysine <=> [Dihydrolipoyllysine-residue succinyltransferase] S-succinyldihydrolipoyllysine + Thiamin diphosphate (R03316, EC 1.2.4.2). Catalysed by 2-oxoglutarate dehydrogenase E1 component: STNY_R28190. Alternatively: 2-Oxoglutarate + Enzyme N6-(lipoyl)lysine <=> [Dihydrolipoyllysine-residue succinyltransferase] S-succinyldihydrolipoyllysine + CO2 (R01700, EC 1.2.4.2). Catalysed by 2-oxoglutarate dehydrogenase E1 component: STNY_R28190.
2. [Dihydrolipoyllysine-residue succinyltransferase] S-succinyldihydrolipoyllysine <=> Succinyl-CoA + Enzyme N6-(dihydrolipoyl)lysine. Succinyl-CoA + Enzyme N6-(dihydrolipoyl)lysine <=> CoA + [Dihydrolipoyllysine-residue succinyltransferase] S-succinyldihydrolipoyllysine (R02570, EC 2.3.1.61). Catalysed by 2-oxoglutarate dehydrogenase E2 component (dihydrolipoamide succinyltransferase): sucB (STNY_R28200).
3. Enzyme N6-(dihydrolipoyl)lysine <=> Enzyme N6-(lipoyl)lysine. Enzyme N6-(dihydrolipoyl)lysine + NAD+ <=> Enzyme N6-(lipoyl)lysine + NADH + H+ (R07618, EC 1.8.1.4). Catalysed by dihydrolipoyl dehydrogenase: lpdA (STNY_R28210), lpdA (STNY_R37350).
4. Succinyl-CoA <=> Succinate. ATP + Succinate + CoA <=> ADP + Orthophosphate + Succinyl-CoA (R00405, EC 6.2.1.5). Catalysed by succinyl-CoA synthetase alpha subunit: sucD (STNY_R33820); succinyl-CoA synthetase beta subunit: sucC (STNY_R33830). Alternatively: Succinyl-CoA + Acetate <=> Acetyl-CoA + Succinate (R10343, EC 2.8.3.18). Catalysed by succinyl-CoA:acetate CoA-transferase: STNY_R04210.
5. Succinate <=> Fumarate. Quinone + Succinate <=> Hydroquinone + Fumarate (R02164, EC 1.3.5.1). Catalysed by succinate dehydrogenase flavoprotein subunit: STNY_R16560; succinate dehydrogenase iron-sulfur subunit: STNY_R16570; succinate dehydrogenase cytochrome b subunit: sdhC (STNY_R16540); succinate dehydrogenase membrane anchor subunit: sdhD (STNY_R16550).
6. Fumarate <=> (S)-Malate. (S)-Malate <=> Fumarate + H2O (R01082, EC 4.2.1.2). Catalysed by fumarate hydratase, class I: STNY_R28440; fumarate hydratase, class II: STNY_R28130.
7. (S)-Malate => Oxaloacetate. (S)-Malate + NAD+ <=> Oxaloacetate + NADH + H+ (R00342, EC 1.1.1.37). Catalysed by malate dehydrogenase: STNY_R08540. Alternatively: (S)-Malate + Quinone <=> Oxaloacetate + Hydroquinone (R00361, EC 1.1.5.4). Catalysed by malate dehydrogenase (quinone): mqo (STNY_R12020).

## Reaction sequence 2
1. Pyruvate + Thiamin diphosphate => 2-(alpha-Hydroxyethyl)thiamine diphosphate. Pyruvate + Thiamin diphosphate <=> 2-(alpha-Hydroxyethyl)thiamine diphosphate + CO2 (R00014, EC 1.2.4.1). Catalysed by pyruvate dehydrogenase E1 component: aceE (STNY_R04340), aceE (STNY_R16050).
2. 2-(alpha-Hydroxyethyl)thiamine diphosphate + Enzyme N6-(lipoyl)lysine <=> [Dihydrolipoyllysine-residue acetyltransferase] S-acetyldihydrolipoyllysine + Thiamin diphosphate (R03270, EC 1.2.4.1). Catalysed by pyruvate dehydrogenase E1 component: aceE.
3. [Dihydrolipoyllysine-residue acetyltransferase] S-acetyldihydrolipoyllysine <=> Acetyl-CoA + Enzyme N6-(dihydrolipoyl)lysine. Acetyl-CoA + Enzyme N6-(dihydrolipoyl)lysine <=> CoA + [Dihydrolipoyllysine-residue acetyltransferase] S-acetyldihydrolipoyllysine (R02569, EC 2.3.1.12). Catalysed by pyruvate dehydrogenase E2 component (dihydrolipoyllysine-residue acetyltransferase): aceF (STNY_R37360).
Alternative to steps 1-3: Pyruvate => Acetyl-CoA. Pyruvate + CoA + NAD+ <=> Acetyl-CoA + CO2 + NADH + H+ (R00209, EC 1.2.1.104). Catalysed by pyruvate dehydrogenase E1 component: aceE; dihydrolipoyl dehydrogenase: lpdA; pyruvate dehydrogenase E2 component (dihydrolipoyllysine-residue acetyltransferase): aceF.
4. Enzyme N6-(dihydrolipoyl)lysine <=> Enzyme N6-(lipoyl)lysine. Reaction R07618 (lpdA), as in step 3 of reaction sequence 1.

## Reaction sequence 3 (genes listed for only part of it)
1. Oxaloacetate + Acetyl-CoA <=> Citrate. Citrate + CoA <=> Acetyl-CoA + H2O + Oxaloacetate (R00351, EC 2.3.3.1, 2.3.3.5). Catalysed by citrate synthase: STNY_R34660; 2-methylcitrate synthase: prpC (STNY_R32000).
2. Citrate <=> Isocitrate. Citrate <=> cis-Aconitate + H2O (R01325, EC 4.2.1.3). Catalysed by aconitate hydratase: acnA (STNY_R19350); aconitate hydratase 2 / 2-methylisocitrate dehydratase: acnB (STNY_R19380). Then: Isocitrate <=> cis-Aconitate + H2O (R01900, EC 4.2.1.3). Catalysed by aconitate hydratase: acnA; aconitate hydratase 2 / 2-methylisocitrate dehydratase: acnB. Alternatively: Citrate <=> Isocitrate (R01324, EC 4.2.1.3). Catalysed by aconitate hydratase: acnA; aconitate hydratase 2 / 2-methylisocitrate dehydratase: acnB.
3. Isocitrate => 2-Oxoglutarate. Reaction R01899 then R00268 or R00267 or R00709.

Name of this pathway: Citrate cycle (TCA cycle) - Stenotrophomonas pavanii
KEGG pathway spaq00020
Class: Metabolism > Carbohydrate metabolism

## Modules complete in this genome
Citrate cycle, first carbon oxidation, oxaloacetate => 2-oxoglutarate (M00010)
Citrate cycle, second carbon oxidation, 2-oxoglutarate => oxaloacetate (M00011)
Pyruvate oxidation, pyruvate => acetyl-CoA (M00307)
Methylcitrate cycle (M00982)
